Thiamine diphosphate biosynthesis in Psychrobacter frigidicola

Class: Cofactor biosynthesis. Proteins placed by automatic annotation (unreviewed entries).

Sub-pathway: thiamine phosphate from 4-amino-2-methyl-5-diphosphomethylpyrimidine and 4-methyl-5-(2-phosphoethyl)-thiazole
Step 1 of 1: thiamine phosphate synthase (EC 2.5.1.3). Genes: thiE (ES754_00620, A0A5C7A1W8)
  2-[(2R,5Z)-2-carboxy-4-methylthiazol-5(2H)-ylidene]ethyl phosphate + 4-amino-2-methyl-5-(diphosphooxymethyl)pyrimidine + 2 H(+) = thiamine phosphate + CO2 + diphosphate [RHEA:47844]
  2-(2-carboxy-4-methylthiazol-5-yl)ethyl phosphate + 4-amino-2-methyl-5-(diphosphooxymethyl)pyrimidine + 2 H(+) = thiamine phosphate + CO2 + diphosphate [RHEA:47848]
  4-methyl-5-(2-phosphooxyethyl)-thiazole + 4-amino-2-methyl-5-(diphosphooxymethyl)pyrimidine + H(+) = thiamine phosphate + diphosphate [RHEA:22328]

Sub-pathway: thiamine diphosphate from thiamine phosphate
Step 1 of 1: thiamine-phosphate kinase (EC 2.7.4.16). Genes: thiL (ES754_11545, A0A5C6ZZJ3)
  thiamine phosphate + ATP = thiamine diphosphate + ADP [RHEA:15913]

Not placed at a step:
Member: phosphomethylpyrimidine synthase (EC 4.1.99.17). Genes: thiC (ES754_07410, A0A5C7A177)
  5-amino-1-(5-phospho-beta-D-ribosyl)imidazole + S-adenosyl-L-methionine = 4-amino-2-methyl-5-(phosphooxymethyl)pyrimidine + CO + 5'-deoxyadenosine + formate + L-methionine + 3 H(+) [RHEA:24840]
Member: thiazole synthase (EC 2.8.1.10). Genes: thiG (ES754_08255, A0A5C7A0V4)
  [ThiS sulfur-carrier protein]-C-terminal-Gly-aminoethanethioate + 2-iminoacetate + 1-deoxy-D-xylulose 5-phosphate = [ThiS sulfur-carrier protein]-C-terminal Gly-Gly + 2-[(2R,5Z)-2-carboxy-4-methylthiazol-5(2H)-ylidene]ethyl phosphate + 2 H2O + H(+) [RHEA:26297]
Member: aminopyrimidine aminohydrolase (EC 3.5.99.2). Genes: tenA (ES754_06140, A0A5C7A9Z5)
  4-amino-5-aminomethyl-2-methylpyrimidine + H2O = 4-amino-5-hydroxymethyl-2-methylpyrimidine + NH4(+) [RHEA:31799]
  thiamine + H2O = 5-(2-hydroxyethyl)-4-methylthiazole + 4-amino-5-hydroxymethyl-2-methylpyrimidine + H(+) [RHEA:17509]
Other members. Genes: ES754_07890 (A0A5C7A2Z6)
